Regulon: LOC106336053 targets
Species: Brassica oleracea
Database: PlantRegMap
Product: cyclic dof factor 3
Method: promoter motif matches that lie in conserved elements or pass the FunTFBS conservation filter

Targets with a functional binding site (FunTFBS) (60):
LOC106341825, LOC106324339, LOC106296405, LOC106310025, LOC106318906, LOC106325501, LOC106309619, LOC106341828, LOC106301321, LOC106329461, LOC106319687, LOC106310630, LOC106329272, LOC106345143, LOC106305897, LOC106295232, LOC106327801, LOC106317329, LOC106305862, LOC106295908, LOC106292733, LOC106331643, LOC106324929, LOC106322987, LOC106320898,
LOC106296347, LOC106327443, LOC106326022, LOC106300805, LOC106318112, LOC106343475, LOC106306067, LOC106312307, LOC106335245, LOC106336830, LOC106299412, LOC106318713, LOC106339787, LOC106303700, LOC106327069, LOC106305234, LOC106316507, LOC106312775, LOC106293691, LOC106325343, LOC106303604, LOC106316880, LOC106308294, LOC106335619, LOC106295650,
LOC106333347, LOC106325414, LOC106314272, TRNAP-AGG, LOC106304124, LOC106292299, LOC106332693, LOC106317711, LOC106315582, LOC106326172

Targets with a motif in a conserved element (275):
LOC106292278 LOC106292620 LOC106292632 LOC106292649 LOC106292745 LOC106292792 LOC106292825 LOC106293096 LOC106293347 LOC106293446 LOC106293704 LOC106293890 LOC106293893 LOC106293950 LOC106294116 LOC106294321 LOC106294765 LOC106294770 LOC106294790 LOC106294901 LOC106294917 LOC106295326 LOC106295412 LOC106295544 LOC106295690
LOC106295769 LOC106295771 LOC106295849 LOC106295923 LOC106296089 LOC106296126 LOC106296330 LOC106296334 LOC106296481 LOC106296487 LOC106296843 LOC106296877 LOC106298221 LOC106298277 LOC106298526 LOC106298620 LOC106299190 LOC106299246 LOC106299525 LOC106299598 LOC106299668 LOC106300166 LOC106300281 LOC106300317 LOC106300653
LOC106300727 LOC106300911 LOC106301079 LOC106301178 LOC106301211 LOC106301264 LOC106301667 LOC106301793 LOC106302134 LOC106302153 LOC106302385 LOC106303503 LOC106303506 LOC106303507 LOC106303512 LOC106303718 LOC106303770 LOC106304351 LOC106304569 LOC106304693 LOC106304728 LOC106305267 LOC106305523 LOC106305634 LOC106305656
LOC106305728 LOC106305900 LOC106305924 LOC106305925 LOC106305934 LOC106306322 LOC106306347 LOC106306418 LOC106306850 LOC106306885 LOC106307013 LOC106307227 LOC106307246 LOC106307676 LOC106307840 LOC106307951 LOC106308160 LOC106308262 LOC106308416 LOC106308418 LOC106308565 LOC106308669 LOC106308677 LOC106309665 LOC106309795
LOC106309872 LOC106309910 LOC106310135 LOC106310171 LOC106310229 LOC106310393 LOC106310492 LOC106310551 LOC106311022 LOC106311071 LOC106311088 LOC106311148 LOC106311295 LOC106311368 LOC106311459 LOC106311472 LOC106311520 LOC106311748 LOC106311827 LOC106312287 LOC106312351 LOC106312540 LOC106312575 LOC106312654 LOC106312893
LOC106313261 LOC106313454 LOC106313788 LOC106314080 LOC106314508 LOC106315130 LOC106315389 LOC106315503 LOC106315573 LOC106315577 LOC106315821 LOC106316238 LOC106316356 LOC106316455 LOC106316999 LOC106317034 LOC106317103 LOC106317330 LOC106317349 LOC106317361 LOC106317643 LOC106318123 LOC106318267 LOC106318276 LOC106318789
LOC106319164 LOC106319218 LOC106319453 LOC106319578 LOC106319663 LOC106319752 LOC106320690 LOC106320692 LOC106320963 LOC106320967 LOC106321911 LOC106322431 LOC106322451 LOC106322610 LOC106323035 LOC106323122 LOC106323233 LOC106323294 LOC106323393 LOC106324162 LOC106324859 LOC106324965 LOC106325238 LOC106325258 LOC106325572
LOC106325833 LOC106325896 LOC106326241 LOC106326458 LOC106326535 LOC106326868 LOC106326935 LOC106327121 LOC106327132 LOC106327163 LOC106327184 LOC106327541 LOC106327757 LOC106327794 LOC106327867 LOC106328038 LOC106328051 LOC106328112 LOC106328114 LOC106328127 LOC106328241 LOC106328424 LOC106328891 LOC106328947 LOC106328998
LOC106329137 LOC106329371 LOC106329838 LOC106329936 LOC106330827 LOC106331241 LOC106331386 LOC106331992 LOC106332078 LOC106332222 LOC106332228 LOC106332230 LOC106332329 LOC106332425 LOC106332938 LOC106332995 LOC106333091 LOC106333306 LOC106333864 LOC106333911 LOC106333929 LOC106334141 LOC106334199 LOC106334229 LOC106334324
LOC106334331 LOC106334658 LOC106335009 LOC106335046 LOC106335139 LOC106335247 LOC106335391 LOC106335466 LOC106335478 LOC106335599 LOC106336053 LOC106336163 LOC106336390 LOC106336421 LOC106336428 LOC106336441 LOC106336492 LOC106336569 LOC106337106 LOC106337195 LOC106337208 LOC106337256 LOC106337678 LOC106337858 LOC106338561
LOC106339161 LOC106339635 LOC106339720 LOC106339966 LOC106340441 LOC106340746 LOC106341201 LOC106341656 LOC106341685 LOC106341741 LOC106342108 LOC106342133 LOC106342309 LOC106342905 LOC106342906 LOC106343172 LOC106343264 LOC106343882 LOC106344094 LOC106344429 orf106b TRNAC-GCA TRNAR-ACG TRNAR-CCU TRNAT-UGU
